Pathway: Inositol phosphate metabolism - Pediococcus inopinatus
KEGG pathway pio00562
Organism: Pediococcus inopinatus (Prokaryotes > Bacteria > Bacilli > Pediococcus)
Derived from the reference map by orthology, which does not show that the pathway is active here.
Only part of this genome's gene assignments is listed here.
Class: Metabolism > Carbohydrate metabolism

[Reactions]
  1D-myo-Inositol 3-phosphate => myo-Inositol. 1D-myo-Inositol 3-phosphate + H2O <=> myo-Inositol + Orthophosphate (R01187, EC 3.1.3.25). Catalysed by myo-inositol-1(or 4)-monophosphatase: PI20285_05250.
  Inositol 1-phosphate => myo-Inositol. Inositol 1-phosphate + H2O <=> myo-Inositol + Orthophosphate (R01185, EC 3.1.3.25). Catalysed by myo-inositol-1(or 4)-monophosphatase: PI20285_05250.
  Glycerone phosphate => D-Glyceraldehyde 3-phosphate. D-Glyceraldehyde 3-phosphate <=> Glycerone phosphate (R01015, EC 5.3.1.1). Catalysed by triosephosphate isomerase (TIM): PI20285_06890.
  myo-Inositol 4-phosphate => myo-Inositol. myo-Inositol 4-phosphate + H2O <=> myo-Inositol + Orthophosphate (R01186, EC 3.1.3.25). Catalysed by myo-inositol-1(or 4)-monophosphatase: PI20285_05250.
